Coenzyme A biosynthesis in Lactobacillus hamsteri DSM 5661 = JCM 6256

Class: Cofactor biosynthesis. Proteins placed by automatic annotation (unreviewed entries).

Sub-pathway: CoA from (R)-pantothenate
Step 1 of 5: pantothenate kinase (EC 2.7.1.33). Genes: coaA (FC39_GL000043, A0A0R1YF42)
  (R)-pantothenate + ATP = (R)-4'-phosphopantothenate + ADP + H(+) [RHEA:16373]
Step 3 of 5: phosphopantothenoylcysteine decarboxylase (EC 4.1.1.36); phosphopantothenate--cysteine ligase (CTP) (EC 6.3.2.5). Genes: coaBC (FC39_GL000957, A0A0R1YKQ0)
  N-[(R)-4-phosphopantothenoyl]-L-cysteine + H(+) = (R)-4'-phosphopantetheine + CO2 [RHEA:16793]
  (R)-4'-phosphopantothenate + L-cysteine + CTP = N-[(R)-4-phosphopantothenoyl]-L-cysteine + CMP + diphosphate + H(+) [RHEA:19397]
Step 4 of 5: pantetheine-phosphate adenylyltransferase (EC 2.7.7.3). Genes: coaD (FC39_GL000299, A0A0R1Y4E2)
  (R)-4'-phosphopantetheine + ATP + H(+) = 3'-dephospho-CoA + diphosphate [RHEA:19801]
Step 5 of 5: dephospho-CoA kinase (EC 2.7.1.24). Genes: coaE (FC39_GL001517, A0A0R1Y6A5)
  3'-dephospho-CoA + ATP = ADP + CoA + H(+) [RHEA:18245]
